serine racemization

Organism: Corchorus capsularis
Source: CcapsularisCyc enzyme list, placed on PMN pathways by enzyme name (computationally predicted pathway/genome database)

Reaction steps:
1. L-serine <=> D-serine (EC 5.1.1.10, 5.1.1.18; 5.1.1.18-RXN)
   enzyme: serine racemase, encoded by CCACVL1_13632

Genes (1): CCACVL1_13632

Identifier: PWY-8140
Pathway class: Other Amino Acid Biosynthesis
Evidence in the reference record: experimental
